Organism: Pisum sativum
Source: MapMan bin assignment (PLAZA 5.0)

Transacting siRNA pathway (6):
Psat4g169280, Psat1g094760, Psat4g034160, Psat3g159320, Psat3g156360, Psat0s2233g0200

MiRNA pathway (19):
Psat0s3507g0080, Psat0s4218g0040, Psat0ss1870g0040, Psat1g122920, Psat2g016400, Psat2g029240, Psat3g000680, Psat3g008440, Psat3g036920, Psat4g045640, Psat4g067080, Psat4g150880, Psat4g168160, Psat5g049240, Psat5g183400, Psat5g230400, Psat6g004200, Psat7g121680, Psat7g218680

MiRNA/siRNA methyltransferase (1):
Psat7g093560

MapMan bin: RNA processing > mRNA silencing
Identifier: 16.9
Parent bin: RNA processing
Child terms with annotated genes: RNA processing > mRNA silencing > transacting siRNA pathway (6); RNA processing > mRNA silencing > miRNA pathway (19); RNA processing > mRNA silencing > miRNA/siRNA methyltransferase (HEN1) (1)
